Fatty acid activation in Methyloferula stellata AR4 AR4T
Subsystem of EMBL GEMs Methyloferula stellata AR4 AR4T, a genome-scale metabolic model of Methyloferula stellata AR4 AR4T. It holds 6 reactions and 1 gene.
The model file names no subsystems; reactions are grouped by the subsystem or pathway that their identifiers have in BiGG, VMH, KEGG or MetaCyc, so a group may be only a fragment of its pathway.

1. Fatty acid  CoA ligase  hexadecanoate (FACOAL160), EC 6.2.1.3
   ATP + CoA + Hexadecanoate (n-C16:0) → AMP + Palmitoyl-CoA (n-C16:0CoA) + Diphosphate  (cytosol)
   Genes: WP_020176582.1

2. Fatty acid  CoA ligase  hexadecenoate (FACOAL161)
   ATP + CoA + Hexadecenoate (n-C16:1) → AMP + Hexadecenoyl-CoA (n-C16:1CoA) + Diphosphate  (cytosol)
   Genes: WP_020176582.1

3. Fatty acid  CoA ligase  octadecanoate (FACOAL180), EC 6.2.1.3
   ATP + CoA + Octadecanoate (n-C18:0) → AMP + Diphosphate + Stearoyl-CoA (n-C18:0CoA)  (cytosol)
   Genes: WP_020176582.1

4. Fatty acid  CoA ligase  octadecenoate (FACOAL181)
   ATP + CoA + Octadecenoate (n-C18:1) → AMP + Octadecenoyl-CoA (n-C18:1CoA) + Diphosphate  (cytosol)
   Genes: WP_020176582.1

5. Fatty-acid--CoA ligase (FACOAL200)
   ATP + CoA + Arachidic acid → AMP + Diphosphate + Arachidyl coenzyme A  (cytosol)
   Genes: WP_020176582.1

6. Fatty-acid--CoA ligase (octanoate) (FACOAL80), EC 6.2.1.3
   ATP + CoA + Octanoate (n-C8:0) → AMP + Octanoyl-CoA (n-C8:0CoA) + Diphosphate  (cytosol)
   Genes: WP_020176582.1